Phosphatidylethanolamine biosynthesis in Alicyclobacillus hesperidum

Class: Phospholipid metabolism. Proteins placed by automatic annotation (unreviewed entries).

Other members. Genes: SAMN04489725_10924 (A0A1H2UVK2)
